# Chloroalkane and chloroalkene degradation - Moraxella nasibovis
KEGG pathway mnj00625
Organism: Moraxella nasibovis (Prokaryotes > Bacteria > other Gammaproteobacteria > Moraxella)
The steps and any description are KEGG's general ones. This genome's genes are matched to them by orthology.
Class: Metabolism > Xenobiotics biodegradation and metabolism

Reactions:
* trans-3-Chloro-2-propene-1-ol => trans-3-Chloroallyl aldehyde. trans-3-Chloro-2-propene-1-ol + NAD+ <=> trans-3-Chloroallyl aldehyde + NADH + H+ (R05233, EC 1.1.1.1). Catalysed by S-(hydroxymethyl)glutathione dehydrogenase / alcohol dehydrogenase: LU290_00830.
* cis-3-Chloro-2-propene-1-ol => cis-3-Chloroallyl aldehyde. cis-3-Chloro-2-propene-1-ol + NAD+ <=> cis-3-Chloroallyl aldehyde + NADH + H+ (R05234, EC 1.1.1.1). Catalysed by S-(hydroxymethyl)glutathione dehydrogenase / alcohol dehydrogenase: LU290_00830.
